# Amino sugar and nucleotide sugar metabolism - Campylobacter sputorum
KEGG pathway cspf00520
Organism: Campylobacter sputorum (Prokaryotes > Bacteria > Campylobacterota > Campylobacter)
Genes are placed on KEGG's reference pathway by orthology. The organism may not use every step.
Class: Metabolism > Glycan biosynthesis and metabolism

UDP-MurNAc biosynthesis, Fru-6P => UDP-MurNAc (module M00995, complete in this genome)
(1) D-Fructose 6-phosphate => D-Glucosamine 6-phosphate. L-Glutamine + D-Fructose 6-phosphate <=> L-Glutamate + D-Glucosamine 6-phosphate (R00768, EC 2.6.1.16). Catalysed by glutamine---fructose-6-phosphate transaminase (isomerizing): glmS (CSF_0596).
(2) D-Glucosamine 6-phosphate <=> alpha-D-Glucosamine 1-phosphate. alpha-D-Glucosamine 1-phosphate <=> D-Glucosamine 6-phosphate (R02060, EC 5.4.2.10). Catalysed by phosphoglucosamine mutase: glmM (CSF_0198).
(3) alpha-D-Glucosamine 1-phosphate => N-Acetyl-alpha-D-glucosamine 1-phosphate. Acetyl-CoA + alpha-D-Glucosamine 1-phosphate <=> CoA + N-Acetyl-alpha-D-glucosamine 1-phosphate (R05332, EC 2.3.1.157). Catalysed by bifunctional UDP-N-acetylglucosamine pyrophosphorylase / glucosamine-1-phosphate N-acetyltransferase: glmU (CSF_0785).
(4) N-Acetyl-alpha-D-glucosamine 1-phosphate => UDP-N-acetyl-alpha-D-glucosamine. UTP + N-Acetyl-alpha-D-glucosamine 1-phosphate <=> Diphosphate + UDP-N-acetyl-alpha-D-glucosamine (R00416, EC 2.7.7.23). Catalysed by bifunctional UDP-N-acetylglucosamine pyrophosphorylase / glucosamine-1-phosphate N-acetyltransferase: glmU.
(5) UDP-N-acetyl-alpha-D-glucosamine => UDP-N-acetyl-3-(1-carboxyvinyl)-D-glucosamine. Phosphoenolpyruvate + UDP-N-acetyl-alpha-D-glucosamine <=> UDP-N-acetyl-3-(1-carboxyvinyl)-D-glucosamine + Orthophosphate (R00660, EC 2.5.1.7). Catalysed by UDP-N-acetylglucosamine 1-carboxyvinyltransferase: murA (CSF_1129).
(6) UDP-N-acetyl-3-(1-carboxyvinyl)-D-glucosamine => UDP-N-acetylmuramate. UDP-N-acetylmuramate + NAD+ <=> UDP-N-acetyl-3-(1-carboxyvinyl)-D-glucosamine + NADH + H+ (R03191, EC 1.3.1.98). Catalysed by UDP-N-acetylmuramate dehydrogenase: murB (CSF_1570). Alternatively: UDP-N-acetylmuramate + NADP+ <=> UDP-N-acetyl-3-(1-carboxyvinyl)-D-glucosamine + NADPH + H+ (R03192, EC 1.3.1.98). Catalysed by UDP-N-acetylmuramate dehydrogenase: murB.

UDP-Glc biosynthesis, Glc => UDP-Glc (module M00549, partly present)
(1) alpha-D-Glucose => alpha-D-Glucose 6-phosphate. Reaction R01786 or R02189. No gene is listed for this step.
(2) alpha-D-Glucose 6-phosphate <=> D-Glucose 1-phosphate. D-Glucose 1-phosphate <=> alpha-D-Glucose 6-phosphate (R00959, EC 5.4.2.2). Catalysed by phosphomannomutase / phosphoglucomutase: CSF_0870.
(3) D-Glucose 1-phosphate <=> UDP-glucose. UTP + D-Glucose 1-phosphate <=> Diphosphate + UDP-glucose (R00289, EC 2.7.7.9). Catalysed by UTP--glucose-1-phosphate uridylyltransferase: galU (CSF_0626).

Further reactions
D-Mannose 6-phosphate <=> D-Mannose 1-phosphate (R01818, EC 5.4.2.8). Catalysed by phosphomannomutase / phosphoglucomutase: CSF_0870.
UDP-glucose <=> UDP-alpha-D-galactose (R00291, EC 5.1.3.2). Catalysed by UDP-glucose 4-epimerase: gne (CSF_0901).
Chitobiose => N-Acetyl-D-glucosamine. Chitobiose + H2O <=> 2 N-Acetyl-D-glucosamine (R00022, EC 3.2.1.52). Catalysed by beta-N-acetylhexosaminidase: CSF_0038.
alpha-D-Glucose 6-phosphate <=> beta-D-Fructose 6-phosphate (R02740, EC 5.3.1.9). Catalysed by glucose-6-phosphate isomerase: pgi (CSF_0627).
alpha-D-Glucose 6-phosphate <=> D-Fructose 6-phosphate (R13199, EC 5.3.1.9). Catalysed by glucose-6-phosphate isomerase: pgi.

Compounds on the reference map, across all species
UDP-glucose; D-Glucose; UDP-N-acetyl-alpha-D-glucosamine; UDP-alpha-D-galactose; D-Fructose 6-phosphate; D-Fructose; GDP-mannose; D-Glucose 1-phosphate; N-Acetyl-D-glucosamine; D-Mannose; UDP-glucuronate; D-Xylose; UDP-D-xylose; D-Glucuronate; UDP-N-acetyl-D-galactosamine; D-Arabinose; L-Arabinose; alpha-D-Glucose; D-Mannose 6-phosphate; GDP-L-fucose; D-Glucosamine; D-Galacturonate; D-Glucosamine 6-phosphate; N-Acetyl-D-glucosamine 6-phosphate; GDP-glucose; alpha-D-Galactose 1-phosphate; Chitin; ADP-glucose; CDP-glucose; UDP-D-galacturonate; D-Mannose 1-phosphate; N-Acetyl-D-mannosamine; alpha-D-Glucose 6-phosphate; Pectin; Chitosan; dTDP-glucose; UDP-L-arabinose; GDP-D-mannuronate; alpha-D-Galactose; L-Fucose; UDP-N-acetylmuramate; N-Acetyl-D-galactosamine; UDP-N-acetyl-D-mannosamine; UDP-apiose; Chitobiose; D-Galactosamine; GDP-L-galactose; 1,4-beta-D-Xylan; Arabinan; N-Acetylmuramate; L-Fucose 1-phosphate; UDP-alpha-D-galactofuranose; alpha-D-Xylose 1-phosphate; beta-L-Arabinose 1-phosphate; 1-Phospho-alpha-D-galacturonate; N-Acetyl-D-mannosamine 6-phosphate; N-Acetyl-alpha-D-glucosamine 1-phosphate; UDP-N-acetyl-3-(1-carboxyvinyl)-D-glucosamine; D-Glucuronate 1-phosphate; D-Glucosaminide; alpha-D-Glucosamine 1-phosphate; N-Acetyl-D-galactosamine 6-phosphate; D-Galactosamine 6-phosphate; UDP-6-sulfoquinovose; GDP-L-gulose; alpha-D-Arabinopyranose 1-phosphate; N-Acetylmuramic acid 6-phosphate; GDP-D-arabinopyranose; N-Acetyl-alpha-D-galactosamine 1-phosphate; UDP-L-arabinofuranose; 1,6-Anhydro-N-acetyl-beta-muramate; N-Acetylmuramic acid alpha-1-phosphate; alpha-D-Galactosamine 1-phosphate

Modules complete in this genome
UDP-GlcNAc biosynthesis, prokaryotes, Fru-6P => UDP-GlcNAc (M00909)
UDP-MurNAc biosynthesis, Fru-6P => UDP-MurNAc (M00995)

Related pathways
Glycolysis / Gluconeogenesis; Pentose and glucuronate interconversions; Fructose and mannose metabolism; Galactose metabolism; Starch and sucrose metabolism; Lipopolysaccharide biosynthesis; Biosynthesis of various nucleotide sugars; Peptidoglycan biosynthesis
